One subsystem of EMBL GEMs Leifsonia xyli 356 LXYL, a genome-scale metabolic model of Leifsonia xyli 356 LXYL: 10 reactions and 9 genes.
The model file names no subsystems; reactions are grouped by the subsystem or pathway that their identifiers have in BiGG, VMH, KEGG or MetaCyc, so a group may be only a fragment of its pathway.

1. Folate reductase, EC 1.5.1.3
   NADPH + Folate => 7,8-Dihydrofolate + NADP+  (cytosol)
   Genes: WP_065424321.1

2. Glycolaldehyde dehydrogenase, EC 1.2.1.21
   Glycolaldehyde + H2O + NAD+ => Glycolate + 2 H+ + NADH  (cytosol)
   Genes: WP_048679666.1

3. 2-amino-4-hydroxy-6-hydroxymethyldihydropteridine diphosphokinase
   ATP + 2 Amino 4 hydroxy 6 hydroxymethyl 7 8 dihydropteridine => AMP + H+ + 2 Amino 4 hydroxy 6 hydroxymethyl 7 8 dihydropteridine diphosphate  (cytosol)
   Genes: WP_048681838.1

4. Dihydropteroate synthase, EC 2.5.1.15
   4-Aminobenzoate + 2 Amino 4 hydroxy 6 hydroxymethyl 7 8 dihydropteridine diphosphate => Dihydropteroate + Diphosphate  (cytosol)
   Genes: WP_048681844.1 or WP_053089987.1

5. Formyltetrahydrofolate deformylase, EC 3.5.1.10
   10-Formyltetrahydrofolate + H2O => Formate + H+ + 5,6,7,8-Tetrahydrofolate  (cytosol)
   Genes: WP_048681977.1

6. Formate-tetrahydrofolate ligase, EC 6.3.4.3
   ATP + Formate + 5,6,7,8-Tetrahydrofolate => 10-Formyltetrahydrofolate + ADP + Phosphate  (cytosol)
   Genes: WP_048678224.1

7. Methenyltetrahydrofolate cyclohydrolase, EC 3.5.4.9
   H2O + 5,10-Methenyltetrahydrofolate <=> 10-Formyltetrahydrofolate + H+  (cytosol)
   Genes: WP_048678224.1 or WP_048680070.1

8. Glycine Cleavage System, EC 2.1.2.10
   Glycine + NAD+ + 5,6,7,8-Tetrahydrofolate => CO2 + 5,10-Methylenetetrahydrofolate + NADH + Ammonium  (cytosol)
   Genes: WP_048678869.1

9. Methylenetetrahydrofolate dehydrogenase (NADP), EC 1.5.1.5
   5,10-Methylenetetrahydrofolate + NADP+ <=> 5,10-Methenyltetrahydrofolate + NADPH  (cytosol)
   Genes: WP_048680070.1

10. Methylenetetrahydrofolate dehydrogenase  NAD, EC 1.5.1.15
   5,10-Methylenetetrahydrofolate + NAD+ => 5,10-Methenyltetrahydrofolate + NADH  (cytosol)
   Genes: WP_048680070.1

Genes: WP_048681844.1, WP_053089987.1, WP_065424321.1, WP_048681977.1, WP_048678224.1, WP_048679666.1, WP_048678869.1, WP_048681838.1, WP_048680070.1

Subsystem: Folate Metabolism